Pathway: Glycerophospholipid metabolism - Ligilactobacillus animalis
KEGG pathway lani00564
Organism: Ligilactobacillus animalis (Prokaryotes > Bacteria > Bacilli > Ligilactobacillus)
Genes are placed on KEGG's reference pathway by orthology. The organism may not use every step.
Only part of this genome's gene assignments is listed here.
Class: Metabolism > Lipid metabolism

[Reactions]
- sn-Glycerol 3-phosphate => 1-Acyl-sn-glycerol 3-phosphate. Acyl phosphate + sn-Glycerol 3-phosphate <=> 1-Acyl-sn-glycerol 3-phosphate + Orthophosphate (R12241, EC 2.3.1.275). Catalysed by acyl phosphate:glycerol-3-phosphate acyltransferase: plsY (FAX13_05035).
- CDP-diacylglycerol => Phosphatidylglycerophosphate. CDP-diacylglycerol + sn-Glycerol 3-phosphate <=> CMP + Phosphatidylglycerophosphate (R01801, EC 2.7.8.5). Catalysed by CDP-diacylglycerol---glycerol-3-phosphate 3-phosphatidyltransferase: pgsA (FAX13_06620).
- Phosphatidylglycerol => Cardiolipin. 2 Phosphatidylglycerol <=> Cardiolipin + Glycerol (R07390, EC 2.7.8.-). Catalysed by cardiolipin synthase A/B: cls (FAX13_03850).
